Heme biosynthesis in Microcystis aeruginosa NIES-843

Genome GCF_000010625.1 (Cyanobacteriota); 11 of 14 orthologous groups present.

- GlnS, Glutamyl-tRNA synthetase (COG0008; EC 6.1.1.17): MAE_RS22920 (WP_012267638.1, 480 aa)
  tRNA(Glu) + L-glutamate + ATP = L-glutamyl-tRNA(Glu) + AMP + diphosphate
- HemA, Glutamyl-tRNA reductase (COG0373; EC 1.2.1.70): MAE_RS13095 (WP_012265993.1, 428 aa)
  (S)-4-amino-5-oxopentanoate + tRNA(Glu) + NADP(+) = L-glutamyl-tRNA(Glu) + NADPH + H(+)
- HemL, Glutamate-1-semialdehyde aminotransferase (COG0001; EC 5.4.3.8): MAE_RS16675 (WP_012266631.1, 3487 aa), MAE_RS16710 (WP_002761693.1, 433 aa)
  (S)-4-amino-5-oxopentanoate = 5-aminolevulinate
- HemB, Delta-aminolevulinic acid dehydratase (porphobilinogen synthase) (COG0113; EC 4.2.1.24): MAE_RS09960 (WP_012265462.1, 325 aa), MAE_RS17195 (WP_002759384.1, 328 aa)
  2 5-aminolevulinate = porphobilinogen + 2 H2O + H(+)
- HemC, Porphobilinogen deaminase (COG0181; EC 2.5.1.61): MAE_RS18515 (WP_012266932.1, 319 aa)
  4 porphobilinogen + H2O = hydroxymethylbilane + 4 NH4(+)
- HemD, Uroporphyrinogen-III synthase (COG1587; EC 4.2.1.75): MAE_RS24065 (WP_012267842.1, 505 aa)
  hydroxymethylbilane = uroporphyrinogen III + H2O
- HemE, Uroporphyrinogen-III decarboxylase (COG0407; EC 4.1.1.37): MAE_RS13555 (WP_012266095.1, 350 aa)
  uroporphyrinogen III + 4 H(+) = coproporphyrinogen III + 4 CO2
- HemF, Coproporphyrinogen III oxidase, oxygen-dependent (COG0408; EC 1.3.3.3): MAE_RS02970 (WP_002762975.1, 340 aa)
  coproporphyrinogen III + O2 + 2 H(+) = protoporphyrinogen IX + 2 CO2 + 2 H2O
- HemN, Coproporphyrinogen III oxidase, SAM-dependent (COG0635; EC 1.3.98.3): MAE_RS09395 (WP_012265363.1, 390 aa)
  coproporphyrinogen III + 2 S-adenosyl-L-methionine = protoporphyrinogen IX + 2 5'-deoxyadenosine + 2 L-methionine + 2 CO2
- HemJ, Protoporphyrinogen oxidase HemJ (COG1981; EC 1.3.99.-): MAE_RS10125 (WP_002796778.1, 195 aa)
- HemH, Protoheme ferro-lyase (ferrochelatase) (COG0276; EC 4.99.1.1): MAE_RS04240 (WP_004163484.1, 387 aa), MAE_RS14865 (WP_012266328.1, 379 aa)
Not found in this genome: FldA (COG0716), HemY (COG1232), CysG2 (COG1648)
